Target: TMEM44
Organism: Homo sapiens
Evidence: text mining, prediction, high-throughput screens or automatic expansion of pathway diagrams; not curated as such by hand
Identifier: Q2T9K0
Protein name: Transmembrane protein 44

Text-mined or predicted regulation:
- Transcription factors without a cited paper, each regulates transcription of TMEM44: CEBPA, CTCF, E2F4, EGR1, EPAS1, ESR1, ETS1, FOXP1, HNF4A, MITF, STAT1, TFAP2C, TP53 [PAZAR, DoRothEA confidence D]; E2F1 [ENCODE-proximal]; EP300 [ENCODE-distal]; FOS [JASPAR, PAZAR, DoRothEA confidence C]; GATA2 [ARACNe-GTEx, PAZAR, DoRothEA confidence D]